L-aspartate degradation II

Organism: Zea mays CML277
Source: MaizeGDB_E2P2_CML277 E2P2 pathway table (computationally predicted pathway/genome database)

Identifier: MALATE-ASPARTATE-SHUTTLE-PWY
Pathway class: Generation of Precursor Metabolites and Energy
Evidence in the reference record: computational

Summary (from the reference record of this pathway):
In this eukaryotic route of aspartate degradation, aspartate is converted to malate as part of the reversible malate-aspartate shuttle. This pathway spans the mitochondrial and cytoplasmic spaces, transferring reducing equivalents across the mitochondrial membrane. It is one of several shuttle mechanisms used to transfer electrons from cytosolic NADH produced by glycolysis into the mitochondrion, because NADH itself cannot cross the inner mitochondrial membrane. Inside the mitochondrion, NADH can be oxidized by the electron transport chain to produce ATP.

In the cytosolic reactions of this shuttle shown here, oxaloacetate produced by transamination of aspartate is reduced to malate by electrons from NADH. Malate is transported into the mitochondrial matrix via the malate-α-ketoglutarate carrier. There, malate is oxidized by NAD+ back to oxaloacetate, forming NADH. Mitochondrial oxaloacetate (which also does not readily cross the inner mitochondrial membrane) is transaminated to aspartate, which can be transported back to the cytosol via the glutamate-aspartate carrier. In the cytosol, oxaloacetate is regenerated by transamination of aspartate. Because this shuttle is reversible, electrons from NADH are brought into the mitochondrion when the NADH/NAD+ ratio is higher in the cytosol than in the mitochondrial matrix. The malate-aspartate shuttle yields approximately 3 molecules of ATP per molecule of cytosolic NADH [Voet04].

In mammals, this shuttle is found in liver, heart and kidney. The malate-aspartate shuttle may be present in fungi [PMID 14622413]. In plants, however, a malate/oxaloacetate shuttle has been described [PMID 14671011].

In another route of aspartate degradation in eukaryotes and prokaryotes, aspartate is converted to the corresponding keto acid, oxaloacetate (a TCA cycle I (prokaryotic) intermediate), by the transamination reaction shown here (see pathway L-aspartate degradation I). This reversible reaction also biosynthesizes aspartate (see pathway L-aspartate biosynthesis). In addition, aspartate is a precursor for many other compounds including lysine, threonine, methionine and NAD+ (see aspartate superpathway and pathway L-aspartate biosynthesis). In mammals and most land vertebrates, aspartate can also be degraded by entering the urea cycle at the point of citrulline, and is ultimately converted to fumarate (see pathway urea cycle). In prokaryotes, aspartate can be degraded to fumarate by aspartate ammonia-lyase (see pathway L-glutamate degradation II).

Reaction steps:
1. L-aspartate + 2-oxoglutarate <=> oxaloacetate + L-glutamate (EC 2.6.1.1; ASPAMINOTRANS-RXN)
   enzyme: aspartate transaminase, encoded by Zm00024ab148920, Zm00024ab154990, Zm00024ab243200, Zm00024ab262330, Zm00024ab356080
2. oxaloacetate + NADH + H+ <=> (S)-malate + NAD+ (EC 1.1.1.37; MALATE-DEH-RXN)
   enzyme: (S)-malate dehydrogenase (NAD(+), oxaloacetate-forming), encoded by Zm00024ab041880, Zm00024ab046440, Zm00024ab059880, Zm00024ab075660, Zm00024ab136410, Zm00024ab157530, Zm00024ab161050, Zm00024ab182590, Zm00024ab191580, Zm00024ab225130, Zm00024ab302010, Zm00024ab335020, Zm00024ab347420, Zm00024ab347430, Zm00024ab351330, Zm00024ab442980

Genes (21): Zm00024ab148920, Zm00024ab154990, Zm00024ab243200, Zm00024ab262330, Zm00024ab356080, Zm00024ab041880, Zm00024ab046440, Zm00024ab059880, Zm00024ab075660, Zm00024ab136410, Zm00024ab157530, Zm00024ab161050, Zm00024ab182590, Zm00024ab191580, Zm00024ab225130, Zm00024ab302010, Zm00024ab335020, Zm00024ab347420, Zm00024ab347430, Zm00024ab351330, Zm00024ab442980
